A KEGG organism pathway
Organism: Clostridium diolis (Prokaryotes > Bacteria > Clostridia > Clostridium)
Projected from a reference pathway through KEGG orthologs, so not all of it need apply to this organism.

Reaction sequence 1:
Step 1: IMP => Xanthosine 5'-phosphate. IMP + NAD+ + H2O <=> Xanthosine 5'-phosphate + NADH + H+ (R01130, EC 1.1.1.205). Catalysed by IMP dehydrogenase: guaB (F3K33_01670), F3K33_10550.
Step 2: Xanthosine 5'-phosphate => GMP. ATP + Xanthosine 5'-phosphate + Ammonia <=> AMP + Diphosphate + GMP (R01230, EC 6.3.5.2). Catalysed by GMP synthase (glutamine-hydrolysing): guaA (F3K33_01675). Alternatively: ATP + Xanthosine 5'-phosphate + L-Glutamine + H2O <=> AMP + Diphosphate + GMP + L-Glutamate (R01231, EC 6.3.5.2). Catalysed by GMP synthase (glutamine-hydrolysing): guaA.
Step 3: GMP <=> GDP. ATP + GMP <=> ADP + GDP (R00332, EC 2.7.4.8). Catalysed by guanylate kinase: F3K33_06155.
Step 4: GDP <=> GTP. ATP + GDP <=> ADP + GTP (R00330, EC 2.7.4.6). Catalysed by nucleoside-diphosphate kinase: F3K33_21670.

Reaction sequence 2:
Step 1: IMP => N6-(1,2-Dicarboxyethyl)-AMP. GTP + IMP + L-Aspartate <=> GDP + Orthophosphate + N6-(1,2-Dicarboxyethyl)-AMP (R01135, EC 6.3.4.4). Catalysed by adenylosuccinate synthase: F3K33_10385, F3K33_26060.
Step 2: N6-(1,2-Dicarboxyethyl)-AMP => AMP. N6-(1,2-Dicarboxyethyl)-AMP <=> Fumarate + AMP (R01083, EC 4.3.2.2). Catalysed by adenylosuccinate lyase: F3K33_06555.
Step 3: AMP <=> ADP. ATP + AMP <=> 2 ADP (R00127, EC 2.7.4.3). Catalysed by adenylate kinase: F3K33_01025.
Step 4: ADP <=> ATP. ATP + NDP <=> ADP + Nucleoside triphosphate (R00331, EC 2.7.4.6). Catalysed by nucleoside-diphosphate kinase: F3K33_21670.

Reaction sequence 3:
Step 1: ADP => dADP. dADP + Thioredoxin disulfide + H2O <=> Thioredoxin + ADP (R02017, EC 1.17.4.1). Catalysed by ribonucleoside-diphosphate reductase alpha chain: F3K33_01135; ribonucleoside-diphosphate reductase beta chain: F3K33_01140.
Step 2: dADP <=> dATP. ATP + dADP <=> ADP + dATP (R01137, EC 2.7.4.6). Catalysed by nucleoside-diphosphate kinase: F3K33_21670.
Step 3: New starting compound: GDP => dGDP. dGDP + Thioredoxin disulfide + H2O <=> GDP + Thioredoxin (R02019, EC 1.17.4.1). Catalysed by ribonucleoside-diphosphate reductase alpha chain: F3K33_01135; ribonucleoside-diphosphate reductase beta chain: F3K33_01140.
Step 4: dGDP <=> dGTP. ATP + dGDP <=> ADP + dGTP (R01857, EC 2.7.4.6). Catalysed by nucleoside-diphosphate kinase: F3K33_21670.
Step 5: New starting compound: CDP => dCDP. dCDP + Thioredoxin disulfide + H2O <=> Thioredoxin + CDP (R02024, EC 1.17.4.1). Catalysed by ribonucleoside-diphosphate reductase alpha chain: F3K33_01135; ribonucleoside-diphosphate reductase beta chain: F3K33_01140.
Step 6: dCDP => dCTP. ATP + dCDP <=> ADP + dCTP (R02326, EC 2.7.4.6). Catalysed by nucleoside-diphosphate kinase: F3K33_21670.
Step 7: New starting compound: UDP => dUDP. dUDP + Thioredoxin disulfide + H2O <=> Thioredoxin + UDP (R02018, EC 1.17.4.1). Catalysed by ribonucleoside-diphosphate reductase alpha chain: F3K33_01135; ribonucleoside-diphosphate reductase beta chain: F3K33_01140.
Step 8: dUDP => dUTP. ATP + dUDP <=> ADP + dUTP (R02331, EC 2.7.4.6). Catalysed by nucleoside-diphosphate kinase: F3K33_21670.

Reaction sequence 4 (genes listed for only part of it):
Step 1: 5-Phospho-alpha-D-ribose 1-diphosphate + L-Glutamine => 5-Phosphoribosylamine. 5-Phosphoribosylamine + Diphosphate + L-Glutamate <=> L-Glutamine + 5-Phospho-alpha-D-ribose 1-diphosphate + H2O (R01072, EC 2.4.2.14). Catalysed by amidophosphoribosyltransferase: F3K33_05535.
Step 2: 5-Phosphoribosylamine => 5'-Phosphoribosylglycinamide. ATP + 5-Phosphoribosylamine + Glycine <=> ADP + Orthophosphate + 5'-Phosphoribosylglycinamide (R04144, EC 6.3.4.13). Catalysed by phosphoribosylamine---glycine ligase: purD (F3K33_05555).
Step 3: 5'-Phosphoribosylglycinamide => 5'-Phosphoribosyl-N-formylglycinamide. 10-Formyltetrahydrofolate + 5'-Phosphoribosylglycinamide <=> Tetrahydrofolate + 5'-Phosphoribosyl-N-formylglycinamide (R04325, EC 2.1.2.2). Catalysed by phosphoribosylglycinamide formyltransferase 1: F3K33_05545.
Step 4: 5'-Phosphoribosyl-N-formylglycinamide => 2-(Formamido)-N1-(5'-phosphoribosyl)acetamidine. ATP + 5'-Phosphoribosyl-N-formylglycinamide + L-Glutamine + H2O <=> ADP + Orthophosphate + 2-(Formamido)-N1-(5'-phosphoribosyl)acetamidine + L-Glutamate (R04463, EC 6.3.5.3). Catalysed by phosphoribosylformylglycinamidine synthase: F3K33_05520.
Step 5: 2-(Formamido)-N1-(5'-phosphoribosyl)acetamidine => Aminoimidazole ribotide. ATP + 2-(Formamido)-N1-(5'-phosphoribosyl)acetamidine <=> ADP + Orthophosphate + Aminoimidazole ribotide (R04208, EC 6.3.3.1). Catalysed by phosphoribosylformylglycinamidine cyclo-ligase: F3K33_05540.
Step 6: Aminoimidazole ribotide => 5-Carboxyamino-1-(5-phospho-D-ribosyl)imidazole. Reaction R07404. No gene is listed for this step.
Step 7: 5-Carboxyamino-1-(5-phospho-D-ribosyl)imidazole <=> 1-(5-Phospho-D-ribosyl)-5-amino-4-imidazolecarboxylate (R07405, EC 5.4.99.18). Catalysed by 5-(carboxyamino)imidazole ribonucleotide mutase: purE (F3K33_05525).
Step 8: 1-(5-Phospho-D-ribosyl)-5-amino-4-imidazolecarboxylate <=> 1-(5'-Phosphoribosyl)-5-amino-4-(N-succinocarboxamide)-imidazole. ATP + 1-(5-Phospho-D-ribosyl)-5-amino-4-imidazolecarboxylate + L-Aspartate <=> ADP + Orthophosphate + 1-(5'-Phosphoribosyl)-5-amino-4-(N-succinocarboxamide)-imidazole (R04591, EC 6.3.2.6). Catalysed by phosphoribosylaminoimidazole-succinocarboxamide synthase: F3K33_05530.
Step 9: 1-(5'-Phosphoribosyl)-5-amino-4-(N-succinocarboxamide)-imidazole <=> 1-(5'-Phosphoribosyl)-5-amino-4-imidazolecarboxamide. 1-(5'-Phosphoribosyl)-5-amino-4-(N-succinocarboxamide)-imidazole <=> Fumarate + 1-(5'-Phosphoribosyl)-5-amino-4-imidazolecarboxamide (R04559, EC 4.3.2.2). Catalysed by adenylosuccinate lyase: F3K33_06555.
Step 10: 1-(5'-Phosphoribosyl)-5-amino-4-imidazolecarboxamide => 1-(5'-Phosphoribosyl)-5-formamido-4-imidazolecarboxamide. 10-Formyltetrahydrofolate + 1-(5'-Phosphoribosyl)-5-amino-4-imidazolecarboxamide <=> Tetrahydrofolate + 1-(5'-Phosphoribosyl)-5-formamido-4-imidazolecarboxamide (R04560, EC 2.1.2.3). Catalysed by phosphoribosylaminoimidazolecarboxamide formyltransferase / IMP cyclohydrolase: purH (F3K33_05550).
Step 11: 1-(5'-Phosphoribosyl)-5-formamido-4-imidazolecarboxamide <=> IMP. IMP + H2O <=> 1-(5'-Phosphoribosyl)-5-formamido-4-imidazolecarboxamide (R01127, EC 3.5.4.10). Catalysed by phosphoribosylaminoimidazolecarboxamide formyltransferase / IMP cyclohydrolase: purH.

Reaction sequence 5 (genes listed for only part of it):
Step 1: AMP => IMP. Reaction R00181. No gene is listed for this step.
Step 2: IMP => Inosine. IMP + H2O <=> Inosine + Orthophosphate (R01126, EC 3.1.3.5). Catalysed by 5'/3'-nucleotidase: surE (F3K33_05285); 2',3'-cyclic-nucleotide 2'-phosphodiesterase / 3'-nucleotidase / 5'-nucleotidase: F3K33_03605.
Step 3: From the substrate of step 1: AMP => Adenosine. AMP + H2O <=> Adenosine + Orthophosphate (R00183, EC 3.1.3.5). Catalysed by 5'/3'-nucleotidase: surE; 2',3'-cyclic-nucleotide 2'-phosphodiesterase / 3'-nucleotidase / 5'-nucleotidase: F3K33_03605.
Step 4: Adenosine => Inosine. Adenosine + H2O <=> Inosine + Ammonia (R01560, EC 3.5.4.4). Catalysed by purine-nucleoside/S-methyl-5'-thioadenosine phosphorylase / adenosine deaminase: pgeF (F3K33_06075).
Step 5: Inosine <=> Hypoxanthine. Inosine + Orthophosphate <=> Hypoxanthine + alpha-D-Ribose 1-phosphate (R01863, EC 2.4.2.1). Catalysed by purine-nucleoside phosphorylase: deoD (F3K33_15845), deoD (F3K33_21180); purine-nucleoside/S-methyl-5'-thioadenosine phosphorylase / adenosine deaminase: pgeF; purine/pyrimidine-nucleoside phosphorylase: F3K33_08885.
Step 6: Hypoxanthine => Xanthine. Hypoxanthine + NAD+ + H2O <=> Xanthine + NADH + H+ (R01768, EC 1.17.1.4). Catalysed by xanthine dehydrogenase FAD-binding subunit: F3K33_02745, F3K33_09900.
Step 7: Xanthine => Urate. Xanthine + NAD+ + H2O <=> Urate + NADH + H+ (R02103, EC 1.17.1.4). Catalysed by xanthine dehydrogenase FAD-binding subunit: F3K33_02745, F3K33_09900.

Reaction sequence 6:
Step 1: GMP => Guanosine. GMP + H2O <=> Guanosine + Orthophosphate (R01227, EC 3.1.3.5). Catalysed by 5'/3'-nucleotidase: surE; 2',3'-cyclic-nucleotide 2'-phosphodiesterase / 3'-nucleotidase / 5'-nucleotidase: F3K33_03605.
Step 2: Guanosine <=> Guanine. Guanosine + Orthophosphate <=> Guanine + alpha-D-Ribose 1-phosphate (R02147, EC 2.4.2.1). Catalysed by purine-nucleoside phosphorylase: deoD; purine-nucleoside/S-methyl-5'-thioadenosine phosphorylase / adenosine deaminase: pgeF; purine/pyrimidine-nucleoside phosphorylase: F3K33_08885.
Step 3: Guanine => Xanthine. Guanine + H2O <=> Xanthine + Ammonia (R01676, EC 3.5.4.3). Catalysed by guanine deaminase: guaD (F3K33_02700), guaD (F3K33_09835).
Step 4: Xanthine => Urate. Reaction R02103 (F3K33_02745, F3K33_09900), as in step 7 of reaction sequence 5.

Further reactions:
D-Ribose 5-phosphate => 5-Phospho-alpha-D-ribose 1-diphosphate. ATP + D-Ribose 5-phosphate <=> AMP + 5-Phospho-alpha-D-ribose 1-diphosphate (R01049, EC 2.7.6.1). Catalysed by ribose-phosphate pyrophosphokinase: F3K33_00465, F3K33_10360, F3K33_12435.
1-(5'-Phosphoribosyl)-5-amino-4-imidazolecarboxamide <=> 5-Amino-4-imidazolecarboxyamide. 1-(5'-Phosphoribosyl)-5-amino-4-imidazolecarboxamide + Diphosphate <=> 5-Amino-4-imidazolecarboxyamide + 5-Phospho-alpha-D-ribose 1-diphosphate (R04378, EC 2.4.2.7). Catalysed by adenine phosphoribosyltransferase: F3K33_08000.
Adenine => Hypoxanthine. Adenine + H2O <=> Hypoxanthine + Ammonia (R01244, EC 3.5.4.2). Catalysed by adenine deaminase: ade (F3K33_06835).
Hypoxanthine => IMP. IMP + Diphosphate <=> Hypoxanthine + 5-Phospho-alpha-D-ribose 1-diphosphate (R01132, EC 2.4.2.8). Catalysed by hypoxanthine phosphoribosyltransferase: hpt (F3K33_00600), hpt (F3K33_21650).
Adenine <=> Deoxyadenosine. Deoxyadenosine + Orthophosphate <=> Adenine + 2-Deoxy-D-ribose 1-phosphate (R02557, EC 2.4.2.1). Catalysed by purine-nucleoside phosphorylase: deoD.
dAMP <=> dADP. ATP + dAMP <=> ADP + dADP (R01547, EC 2.7.4.3). Catalysed by adenylate kinase: F3K33_01025.
dAMP <=> Deoxyadenosine. dAMP + H2O <=> Deoxyadenosine + Orthophosphate (R02088, EC 3.1.3.5). Catalysed by 5'/3'-nucleotidase: surE; 2',3'-cyclic-nucleotide 2'-phosphodiesterase / 3'-nucleotidase / 5'-nucleotidase: F3K33_03605.
Deoxyinosine <=> Hypoxanthine. Deoxyinosine + Orthophosphate <=> Hypoxanthine + 2-Deoxy-D-ribose 1-phosphate (R02748, EC 2.4.2.1). Catalysed by purine-nucleoside phosphorylase: deoD.
AMP <=> Adenine. AMP + Diphosphate <=> Adenine + 5-Phospho-alpha-D-ribose 1-diphosphate (R00190, EC 2.4.2.7). Catalysed by adenine phosphoribosyltransferase: F3K33_08000.
Adenosine <=> Adenine. Adenosine + Orthophosphate <=> Adenine + alpha-D-Ribose 1-phosphate (R01561, EC 2.4.2.1). Catalysed by purine-nucleoside phosphorylase: deoD; purine-nucleoside/S-methyl-5'-thioadenosine phosphorylase / adenosine deaminase: pgeF; purine/pyrimidine-nucleoside phosphorylase: F3K33_08885.
Xanthine => Xanthosine 5'-phosphate. Xanthosine 5'-phosphate + Diphosphate <=> Xanthine + 5-Phospho-alpha-D-ribose 1-diphosphate (R02142, EC 2.4.2.22, 2.4.2.8). Catalysed by hypoxanthine phosphoribosyltransferase: hpt; xanthine phosphoribosyltransferase: F3K33_12410.
Xanthosine 5'-phosphate => Xanthosine. Xanthosine 5'-phosphate + H2O <=> Xanthosine + Orthophosphate (R02719, EC 3.1.3.5). Catalysed by 5'/3'-nucleotidase: surE; 2',3'-cyclic-nucleotide 2'-phosphodiesterase / 3'-nucleotidase / 5'-nucleotidase: F3K33_03605.
Xanthosine <=> Xanthine. Xanthosine + Orthophosphate <=> Xanthine + alpha-D-Ribose 1-phosphate (R02297, EC 2.4.2.1). Catalysed by purine-nucleoside phosphorylase: deoD; purine/pyrimidine-nucleoside phosphorylase: F3K33_08885.
Carbamoyl phosphate => HCO3- + Ammonia. ATP + Ammonia + HCO3- <=> ADP + Carbamoyl phosphate + H2O (R00150, EC 2.7.2.2). Catalysed by carbamate kinase: arcC (F3K33_09820).
ADP => P1,P4-Bis(5'-adenosyl)tetraphosphate. ADP + ATP <=> Orthophosphate + P1,P4-Bis(5'-adenosyl)tetraphosphate (R00126, EC 2.7.7.53). Catalysed by ATP adenylyltransferase: F3K33_09095, F3K33_20880.
ATP => 3',5'-Cyclic AMP. ATP <=> 3',5'-Cyclic AMP + Diphosphate (R00089, EC 4.6.1.1). Catalysed by adenylate cyclase, class 2: F3K33_23205.
ATP => dATP. ATP + Formate <=> dATP + CO2 + H2O (R11634, EC 1.1.98.6). Catalysed by ribonucleoside-triphosphate reductase (formate): F3K33_00390.
Guanine => GMP. GMP + Diphosphate <=> Guanine + 5-Phospho-alpha-D-ribose 1-diphosphate (R01229, EC 2.4.2.22, 2.4.2.8). Catalysed by hypoxanthine phosphoribosyltransferase: hpt; xanthine phosphoribosyltransferase: F3K33_12410.
dGTP => dGMP. dGTP + H2O <=> dGMP + Diphosphate (R01855, EC 3.6.1.-). Catalysed by XTP/dITP diphosphohydrolase: F3K33_01975.
dGMP <=> Deoxyguanosine. dGMP + H2O <=> Deoxyguanosine + Orthophosphate (R01968, EC 3.1.3.5). Catalysed by 5'/3'-nucleotidase: surE; 2',3'-cyclic-nucleotide 2'-phosphodiesterase / 3'-nucleotidase / 5'-nucleotidase: F3K33_03605.
dGMP <=> dGDP. ATP + dGMP <=> ADP + dGDP (R02090, EC 2.7.4.8). Catalysed by guanylate kinase: F3K33_06155.
N6-Succino-2-amino-2'-deoxyadenylate => dZMP. N6-Succino-2-amino-2'-deoxyadenylate <=> dZMP + Fumarate (R12851, EC 4.3.2.2). Catalysed by adenylosuccinate lyase: F3K33_06555.
dZMP => dZDP. dZMP + ATP <=> dZDP + ADP (R12852, EC 2.7.4.8). Catalysed by guanylate kinase: F3K33_06155.
dZDP => dZTP. dZDP + ATP <=> dZTP + ADP (R12853, EC 2.7.4.6). Catalysed by nucleoside-diphosphate kinase: F3K33_21670.
Deoxyguanosine <=> Guanine. Deoxyguanosine + Orthophosphate <=> Guanine + 2-Deoxy-D-ribose 1-phosphate (R01969, EC 2.4.2.1). Catalysed by purine-nucleoside phosphorylase: deoD.
dGTP => Deoxyguanosine. dGTP + H2O <=> Deoxyguanosine + Triphosphate (R01856, EC 3.1.5.1). Catalysed by dGTPase: F3K33_04630, dgt (F3K33_24700).
GTP => Guanosine 3'-diphosphate 5'-triphosphate. ATP + GTP <=> AMP + Guanosine 3'-diphosphate 5'-triphosphate (R00429, EC 2.7.6.5). Catalysed by GTP diphosphokinase / guanosine-3',5'-bis(diphosphate) 3'-diphosphatase: F3K33_08005; GTP pyrophosphokinase: F3K33_11940, F3K33_23450.
Guanosine 3'-diphosphate 5'-triphosphate <=> Guanosine 3',5'-bis(diphosphate). Guanosine 3'-diphosphate 5'-triphosphate + H2O <=> Guanosine 3',5'-bis(diphosphate) + Orthophosphate (R03409, EC 3.6.1.11, 3.6.1.40). Catalysed by exopolyphosphatase / guanosine-5'-triphosphate,3'-diphosphate pyrophosphatase: ppx (F3K33_12365).
Guanosine 3',5'-bis(diphosphate) <=> GDP. Guanosine 3',5'-bis(diphosphate) + H2O <=> GDP + Diphosphate (R00336, EC 3.1.7.2). Catalysed by GTP diphosphokinase / guanosine-3',5'-bis(diphosphate) 3'-diphosphatase: F3K33_08005.
GTP => 3',5'-Cyclic GMP. GTP <=> 3',5'-Cyclic GMP + Diphosphate (R00434, EC 4.6.1.1). Catalysed by adenylate cyclase, class 2: F3K33_23205.
GTP => dGTP. GTP + Formate <=> dGTP + CO2 + H2O (R11633, EC 1.1.98.6). Catalysed by ribonucleoside-triphosphate reductase (formate): F3K33_00390.
IDP <=> ITP. ATP + IDP <=> ADP + ITP (R00722, EC 2.7.4.6). Catalysed by nucleoside-diphosphate kinase: F3K33_21670.
ITP => IMP. ITP + H2O <=> IMP + Diphosphate (R00720, EC 3.6.1.66). Catalysed by XTP/dITP diphosphohydrolase: F3K33_01975.
ADP-ribose => D-Ribose 5-phosphate. ADP-ribose + H2O <=> AMP + D-Ribose 5-phosphate (R01054, EC 3.6.1.13, 3.6.1.-). Catalysed by ADP-ribose diphosphatase: F3K33_13010.
alpha-D-Ribose 1-phosphate <=> D-Ribose 5-phosphate (R01057, EC 5.4.2.2, 5.4.2.7). Catalysed by phosphoglucomutase: F3K33_05170; phosphopentomutase: F3K33_15855.
XTP => Xanthosine 5'-phosphate. XTP + H2O <=> Xanthosine 5'-phosphate + Diphosphate (R02720, EC 3.6.1.66). Catalysed by XTP/dITP diphosphohydrolase: F3K33_01975.
dIDP <=> dITP. ATP + dIDP <=> ADP + dITP (R03530, EC 2.7.4.6). Catalysed by nucleoside-diphosphate kinase: F3K33_21670.
dITP => 2'-Deoxyinosine 5'-phosphate. dITP + H2O <=> 2'-Deoxyinosine 5'-phosphate + Diphosphate (R03531, EC 3.6.1.66). Catalysed by XTP/dITP diphosphohydrolase: F3K33_01975.
2',3'-Cyclic AMP => 3'-AMP. 2',3'-Cyclic AMP + H2O <=> 3'-AMP (R03537, EC 3.1.4.16). Catalysed by 2',3'-cyclic-nucleotide 2'-phosphodiesterase / 3'-nucleotidase / 5'-nucleotidase: F3K33_03605.
3'-AMP => Adenosine. 3'-AMP + H2O <=> Adenosine + Orthophosphate (R01562, EC 3.1.3.6). Catalysed by 5'/3'-nucleotidase: surE; 2',3'-cyclic-nucleotide 2'-phosphodiesterase / 3'-nucleotidase / 5'-nucleotidase: F3K33_03605.
2',3'-Cyclic GMP => Guanosine 3'-phosphate. 2',3'-Cyclic GMP + H2O <=> Guanosine 3'-phosphate (R05135, EC 3.1.4.16). Catalysed by 2',3'-cyclic-nucleotide 2'-phosphodiesterase / 3'-nucleotidase / 5'-nucleotidase: F3K33_03605.
Guanosine 3'-phosphate => Guanosine. Guanosine 3'-phosphate + H2O <=> Guanosine + Orthophosphate (R02148, EC 3.1.3.6). Catalysed by 5'/3'-nucleotidase: surE; 2',3'-cyclic-nucleotide 2'-phosphodiesterase / 3'-nucleotidase / 5'-nucleotidase: F3K33_03605.
Sulfate => Adenylyl sulfate. ATP + Sulfate <=> Diphosphate + Adenylyl sulfate (R00529, EC 2.7.7.4). Catalysed by sulfate adenylyltransferase subunit 1: F3K33_21420; sulfate adenylyltransferase subunit 2: cysD (F3K33_21425).
Adenylyl sulfate => P1,P4-Bis(5'-adenosyl)tetraphosphate. Adenylyl sulfate + ATP <=> Sulfate + P1,P4-Bis(5'-adenosyl)tetraphosphate (R01618, EC 2.7.7.53). Catalysed by ATP adenylyltransferase: F3K33_09095, F3K33_20880.

Name of this pathway: Purine metabolism - Clostridium diolis
KEGG pathway cdy00230
Class: Metabolism > Nucleotide metabolism

Modules complete in this genome:
Adenine ribonucleotide biosynthesis, IMP => ADP,ATP (M00049)
Guanine ribonucleotide biosynthesis, IMP => GDP,GTP (M00050)
Deoxyribonucleotide biosynthesis, ADP/GDP/CDP/UDP => dATP/dGTP/dCTP/dUTP (M00053)
PRPP biosynthesis, ribose-5P => PRPP (M00005)
